Organism: Vaccinium macrocarpon
Source: MapMan bin assignment (PLAZA 5.0)

MRE11-RAD50-NBS1 (MRN) complex (3):
vmacro09564, vmacro15566, vmacro20436

SsDNA endonuclease (2):
vmacro21180, vmacro21179

MapMan bin: Cell cycle organisation > mitosis and meiosis > meiotic recombination > meiotic double strand break processing
Identifier: 13.3.5.3
Parent bin: Cell cycle organisation > mitosis and meiosis > meiotic recombination
Child terms with annotated genes: Cell cycle organisation > mitosis and meiosis > meiotic recombination > meiotic double strand break processing > MRE11-RAD50-NBS1 (MRN) complex (3); Cell cycle organisation > mitosis and meiosis > meiotic recombination > meiotic double strand break processing > ssDNA endonuclease (COM1/SAE2) (2)
